# Ubiquinone and other terpenoid-quinone biosynthesis - Paraconexibacter antarcticus
KEGG pathway parn00130
Organism: Paraconexibacter antarcticus (Prokaryotes > Bacteria > Actinomycetota > Paraconexibacter)
Derived from the reference map by orthology, which does not show that the pathway is active here.
Class: Metabolism > Metabolism of cofactors and vitamins

Ubiquinone (UQ), also called coenzyme Q, and plastoquinone (PQ) are electron carriers in oxidative phosphorylation and photosynthesis, respectively. The quinoid nucleus of ubiquinone is derived from the shikimate pathway; 4-hydroxybenzoate is directly formed from chorismate in bacteria, while it can be formed from either chorismate or tyrosine in yeast. The following biosynthesis of terpenoid moiety involves reactions of prenylation, decarboxylation, and three hydroxylations alternating with three methylations. The order of these reactions are somewhat different between bacteria and yeast. Phylloquinone (vitamin K1), menaquinone (vitamin K2), and tocopherol (vitamin E) are fat-soluble vitamins. Phylloquinone is a compound present in all photosynthetic plants serving as a cofactor for photosystem I-mediated electron transport. Menaquinone is an obligatory component of the electron-transfer pathway in bacteria.

Menaquinone biosynthesis, chorismate (+ polyprenyl-PP) => menaquinol (module M00116, partly present)
1) Chorismate <=> Isochorismate (R01717, EC 5.4.4.2). Catalysed by menaquinone-specific isochorismate synthase: NBH00_16460.
2) Isochorismate => 2-Succinyl-5-enolpyruvyl-6-hydroxy-3-cyclohexene-1-carboxylate. Isochorismate + 2-Oxoglutarate <=> 2-Succinyl-5-enolpyruvyl-6-hydroxy-3-cyclohexene-1-carboxylate + CO2 (R08165, EC 2.2.1.9). Catalysed by 2-succinyl-5-enolpyruvyl-6-hydroxy-3-cyclohexene-1-carboxylate synthase: menD (NBH00_16435).
3) 2-Succinyl-5-enolpyruvyl-6-hydroxy-3-cyclohexene-1-carboxylate => (1R,6R)-6-Hydroxy-2-succinylcyclohexa-2,4-diene-1-carboxylate. 2-Succinyl-5-enolpyruvyl-6-hydroxy-3-cyclohexene-1-carboxylate <=> (1R,6R)-6-Hydroxy-2-succinylcyclohexa-2,4-diene-1-carboxylate + Pyruvate (R08166, EC 4.2.99.20). Catalysed by 2-succinyl-6-hydroxy-2,4-cyclohexadiene-1-carboxylate synthase: NBH00_16430.
4) (1R,6R)-6-Hydroxy-2-succinylcyclohexa-2,4-diene-1-carboxylate => 2-Succinylbenzoate. 2-Succinylbenzoate + H2O <=> (1R,6R)-6-Hydroxy-2-succinylcyclohexa-2,4-diene-1-carboxylate (R04031, EC 4.2.1.113). Catalysed by o-succinylbenzoate synthase: NBH00_16420.
5) 2-Succinylbenzoate => 2-Succinylbenzoyl-CoA. ATP + 2-Succinylbenzoate + CoA <=> AMP + Diphosphate + 2-Succinylbenzoyl-CoA (R04030, EC 6.2.1.26). Catalysed by o-succinylbenzoate---CoA ligase: NBH00_16405.
6) 2-Succinylbenzoyl-CoA <=> 1,4-Dihydroxy-2-naphthoyl-CoA. 2-Succinylbenzoyl-CoA <=> 1,4-Dihydroxy-2-naphthoyl-CoA + H2O (R07263, EC 4.1.3.36). Catalysed by naphthoate synthase: menB (NBH00_16410), NBH00_19975, NBH00_08350.
7) 1,4-Dihydroxy-2-naphthoyl-CoA => 1,4-Dihydroxy-2-naphthoate. Reaction R07262. No gene is listed for this step.
8) 1,4-Dihydroxy-2-naphthoate + all-trans-Polyprenyl diphosphate => Demethylmenaquinol. all-trans-Polyprenyl diphosphate + 1,4-Dihydroxy-2-naphthoate <=> Demethylmenaquinol + Diphosphate + CO2 (R10757, EC 2.5.1.74). Catalysed by 1,4-dihydroxy-2-naphthoate polyprenyltransferase: NBH00_16415.
9) Demethylmenaquinol => Menaquinol. Demethylmenaquinol + S-Adenosyl-L-methionine <=> Menaquinol + S-Adenosyl-L-homocysteine (R09736, EC 2.1.1.163). Catalysed by demethylmenaquinone methyltransferase / 2-methoxy-6-polyprenyl-1,4-benzoquinol methylase: ubiE (NBH00_24990).

Further reactions
- 2-Methoxy-6-all-trans-polyprenyl-1,4-benzoquinol => 5-Methoxy-2-methyl-3-(all-trans-polyprenyl)benzene-1,4-diol. S-Adenosyl-L-methionine + 2-Methoxy-6-all-trans-polyprenyl-1,4-benzoquinol <=> S-Adenosyl-L-homocysteine + 5-Methoxy-2-methyl-3-(all-trans-polyprenyl)benzene-1,4-diol (R09737, EC 2.1.1.201). Catalysed by demethylmenaquinone methyltransferase / 2-methoxy-6-polyprenyl-1,4-benzoquinol methylase: ubiE.
- 2-Polyprenyl-6-hydroxyphenol => 2-Polyprenyl-6-methoxyphenol. 2-Polyprenyl-6-hydroxyphenol + S-Adenosyl-L-methionine <=> 2-Polyprenyl-6-methoxyphenol + S-Adenosyl-L-homocysteine (R08769, EC 2.1.1.222). Catalysed by 2-polyprenyl-6-hydroxyphenyl methylase / 3-demethylubiquinone-9 3-methyltransferase: NBH00_15155.
- 3-Demethylubiquinol => Ubiquinol. S-Adenosyl-L-methionine + 3-Demethylubiquinol <=> S-Adenosyl-L-homocysteine + Ubiquinol (R12657, EC 2.1.1.64). Catalysed by 2-polyprenyl-6-hydroxyphenyl methylase / 3-demethylubiquinone-9 3-methyltransferase: NBH00_15155.
- Phylloquinone => Phylloquinol. Phylloquinone + NADH + H+ <=> Phylloquinol + NAD+ (R03816, EC 1.6.5.2). Catalysed by NAD(P)H dehydrogenase (quinone): NBH00_24730; NAD(P)H dehydrogenase (quinone): NBH00_15665.
- Menaquinone => Menaquinol. Menaquinone + H+ + NADH <=> Menaquinol + NAD+ (R02964, EC 1.6.5.2). Catalysed by NAD(P)H dehydrogenase (quinone): NBH00_24730; NAD(P)H dehydrogenase (quinone): NBH00_15665.
- 3-(4-Hydroxyphenyl)pyruvate => Homogentisate. 3-(4-Hydroxyphenyl)pyruvate + Oxygen <=> Homogentisate + CO2 (R02521, EC 1.13.11.27). Catalysed by 4-hydroxyphenylpyruvate dioxygenase: hppD (NBH00_04010).
- 2-Polyprenyl-6-methoxy-1,4-benzoquinone + S-Adenosyl-L-methionine <=> 2-Polyprenyl-3-methyl-6-methoxy-1,4-benzoquinone + S-Adenosyl-L-homocysteine (R08774). Catalysed by demethylmenaquinone methyltransferase / 2-methoxy-6-polyprenyl-1,4-benzoquinol methylase: ubiE.

Compounds on the reference map, across all species
L-Tyrosine; 4-Hydroxybenzoate; p-Coumaroyl-CoA; Chorismate; Geranyl diphosphate; Geranylgeranyl diphosphate; Ubiquinol; trans-Cinnamate; Homogentisate; 4-Coumarate; Menaquinone; Isochorismate; 3-(4-Hydroxyphenyl)pyruvate; Phylloquinone; alpha-Tocopherol; gamma-Tocopherol; 2-Succinylbenzoate; 4-Hydroxybenzoyl-CoA; 2-Succinylbenzoyl-CoA; Phylloquinol; 1,4-Dihydroxy-2-naphthoate; (R)-3-(4-Hydroxyphenyl)lactate; 4-(beta-D-Glucosyloxy)benzoate; all-trans-Nonaprenyl diphosphate; Phytyl diphosphate; 2-Polyprenylphenol; (1R,6R)-6-Hydroxy-2-succinylcyclohexa-2,4-diene-1-carboxylate; Menaquinol; all-trans-Polyprenyl diphosphate; 4-Hydroxy-3-polyprenylbenzoate; Vitamin K1 epoxide; Spirodilactone; Geranylhydroquinone; 2-Phytyl-1,4-naphthoquinone; delta-Tocopherol; beta-Tocopherol; alpha-Tocotrienol; beta-Tocotrienol; gamma-Tocotrienol; delta-Tocotrienol; 1,4-Dihydroxy-2-naphthoyl-CoA; 2-Methyl-6-phytylquinol; 2,3-Dimethyl-5-phytylquinol; 2-Succinyl-5-enolpyruvyl-6-hydroxy-3-cyclohexene-1-carboxylate; Plastoquinol-9; Futalosine; Dehypoxanthine futalosine; Cyclic dehypoxanthine futalosine; 1,4-Dihydroxy-6-naphthoate; Shikonin; 2-Polyprenyl-6-hydroxyphenol; 2-Polyprenyl-6-methoxyphenol; 3,4-Dihydroxy-5-polyprenylbenzoate; 3-Methoxy-4-hydroxy-5-polyprenylbenzoate; 2-Methyl-6-solanyl-1,4-benzoquinol; Geranyl-hydroxybenzoate; 3''-Hydroxy-geranylhydroquinone; Deoxyshikonin; Dihydroechinofuran; Dihydroshikonofuran; Demethylmenaquinol; 2-Methoxy-6-all-trans-polyprenyl-1,4-benzoquinol; 5-Methoxy-2-methyl-3-(all-trans-polyprenyl)benzene-1,4-diol; 2,3-Epoxymenaquinone; 6-Geranylgeranyl-2-methylbenzene-1,4-diol; 6-Geranylgeranyl-2,3-dimethylbenzene-1,4-diol; 3-[(1-Carboxyvinyl)oxy]benzoate; 6-Amino-6-deoxyfutalosine; Demethylphylloquinol; 3-Demethylubiquinol; 2-Carboxy-1,4-naphthoquinone

Related pathways
- Oxidative phosphorylation; Phenylalanine, tyrosine and tryptophan biosynthesis; Terpenoid backbone biosynthesis
